D-alanine biosynthesis in Lactobacillus equicursoris DSM 19284 = JCM 14600 = CIP 110162

Class: Amino-acid biosynthesis. Proteins placed by automatic annotation (unreviewed entries).

Sub-pathway: D-alanine from L-alanine
Step 1 of 1: alanine racemase (EC 5.1.1.1). Genes: FC20_GL000928 (A0A0R1M834)
  L-alanine = D-alanine [RHEA:20249]
